Pathway: ABC transporters - Alteromonas pelagimontana
KEGG pathway apel02010
Organism: Alteromonas pelagimontana (Prokaryotes > Bacteria > other Gammaproteobacteria > Alteromonas)
Projected from a reference pathway through KEGG orthologs, so not all of it need apply to this organism.
Class: Environmental Information Processing > Membrane transport

The ATP-binding cassette (ABC) transporters form one of the largest known protein families, and are widespread in bacteria, archaea, and eukaryotes. They couple ATP hydrolysis to active transport of a wide variety of substrates such as ions, sugars, lipids, sterols, peptides, proteins, and drugs. The structure of a prokaryotic ABC transporter usually consists of three components; typically two integral membrane proteins each having six transmembrane segments, two peripheral proteins that bind and hydrolyze ATP, and a periplasmic (or lipoprotein) substrate-binding protein. Many of the genes for the three components form operons as in fact observed in many bacterial and archaeal genomes. On the other hand, in a typical eukaryotic ABC transporter, the membrane spanning protein and the ATP-binding protein are fused, forming a multi-domain protein with the membrane-spanning domain (MSD) and the nucleotide-binding domain (NBD).

## Interactions and regulation (reference wiring, genes placed by orthology)
* Key: -> activation, -| inhibition, => induced expression, =| repressed expression, --- binding, -+- dissociation, ..> indirect effect, -/- lost interaction, ... state change.
* Orthophosphate is linked to the complex of pstB + pstA + CA267_005190 [pstC] + CA267_005635 [pstS] (relation type not given)
* Capsular polysaccharide is linked to the complex of CA267_013760 [kpsM] + CA267_013755 [kpsT] + CA267_013750 [kpsE] (relation type not given)
* Sodium cation is linked to the complex of CA267_003315 [natA] + CA267_003310 [natB] (relation type not given)
* Molybdate is linked to the complex of modF + CA267_017110 [modC] + modB + modA (relation type not given)
* Lipoprotein is linked to the complex of lolD + CA267_000955 [lolC_E_F]/CA267_001195 [lolC_E_F] (relation type not given)
* Lipopolysaccharide is linked to the complex of lptB + lptG + lptF (relation type not given)
* Heme is linked to the complex of ccmA + ccmB + CA267_013675 [ccmC] (relation type not given)
* Phospholipid is linked to the complex of mlaF + mlaE + CA267_005340 [mlaC] + mlaD + CA267_005335 [mlaB] (relation type not given)
* Vitamin B12 is linked to the complex of CA267_002815 [btuD] + CA267_002820 [btuC] + CA267_004590 [btuF] (relation type not given)

## Genes
* modA (CA267_017100): molybdate ABC transporter substrate-binding protein [K02020]
* modB (CA267_017105): molybdate ABC transporter permease subunit [K02018]
* CA267_017110: ATP-binding cassette domain-containing protein [K02017; EC 7.3.2.5]
* modF (CA267_004180): molybdate ABC transporter ATP-binding protein ModF [K05776]
* CA267_005340: ABC transporter substrate-binding protein [K07323]
* mlaD (CA267_005345): outer membrane lipid asymmetry maintenance protein MlaD [K02067]
* mlaE (CA267_005350): lipid asymmetry maintenance ABC transporter permease subunit MlaE [K02066]
* CA267_005335: STAS domain-containing protein [K07122]
* mlaF (CA267_005355): phospholipid ABC transporter ATP-binding protein MlaF [K02065]
* CA267_005635: phosphate ABC transporter substrate-binding protein [K02040]
* CA267_005190: ABC transporter permease subunit [K02037]
* pstA (CA267_005185): phosphate ABC transporter permease PstA [K02038]
* pstB (CA267_005180): phosphate ABC transporter ATP-binding protein [K02036; EC 7.3.2.1]
* CA267_014605: ABC transporter substrate-binding protein [K19226]
* CA267_014600: ABC transporter permease [K19227]
* CA267_014595: ABC transporter permease subunit [K19228]
* CA267_014590: ATP-binding cassette domain-containing protein [K19229]
* CA267_014585: ATP-binding cassette domain-containing protein [K19230]
* CA267_004590: cobalamin-binding protein [K06858]
* CA267_002820: iron ABC transporter permease [K06073]
* CA267_002815: ATP-binding cassette domain-containing protein [K06074; EC 7.6.2.8]
* CA267_013750: capsule biosynthesis protein [K10107]
* CA267_013760: ABC transporter permease [K09688]
* CA267_013755: ABC transporter ATP-binding protein [K09689; EC 7.6.2.12]
* CA267_003310: ABC transporter permease [K09696]
* CA267_003315: ATP-binding cassette domain-containing protein [K09697; EC 7.2.2.4]
* CA267_000955: lipoprotein-releasing ABC transporter permease subunit [K09808]
* CA267_001195: lipoprotein-releasing ABC transporter permease subunit [K09808]
* lolD (CA267_000960): lipoprotein-releasing ABC transporter ATP-binding protein LolD [K09810; EC 7.6.2.-]
* ccmD (CA267_013680): heme exporter protein CcmD [K02196]
* CA267_013675: heme ABC transporter permease [K02195]
* ccmB (CA267_013670): heme exporter protein CcmB [K02194]
* ccmA (CA267_013665): cytochrome c biogenesis heme-transporting ATPase CcmA [K02193; EC 7.6.2.5]
* lptF (CA267_004785): LPS export ABC transporter permease LptF [K07091]
* lptG (CA267_004790): LPS export ABC transporter permease LptG [K11720]
* lptB (CA267_005385): LPS export ABC transporter ATP-binding protein [K06861; EC 7.5.2.5]
* ftsX (CA267_011990): cell division protein FtsX [K09811]
* ftsE (CA267_011985): cell division ATP-binding protein FtsE [K09812]
* msbA (CA267_017945): lipid A export permease/ATP-binding protein MsbA [K11085; EC 7.5.2.6]
* CA267_012105: peptidase domain-containing ABC transporter [K13409]
* CA267_002790: ABC transporter ATP-binding protein/permease [K24821]
* CA267_011790: ABC transporter ATP-binding protein [K18893]
* macB (CA267_006945): MacB family efflux pump subunit [K05685; EC 7.6.2.-]
